# TNF signaling pathway - Tachyglossus aculeatus (Australian echidna)
KEGG pathway tacu04668
Organism: Tachyglossus aculeatus (Australian echidna) (Eukaryotes > Animals > Mammals > Monotremata)
Genes are placed on KEGG's reference pathway by orthology. The organism may not use every step.
Only part of this genome's gene assignments is listed here.
Class: Environmental Information Processing > Signal transduction

## Interactions and regulation (reference wiring, genes placed by orthology)
  TNF activates TNFRSF1A.
  TNFRSF1A activates TRADD.
  TNFRSF1A dissociates from BAG4.
  TRAF2/TRAF5 activates MAP3K7, MAP3K14 and 119941365 [BIRC2_3].
  119941365 [BIRC2_3] ubiquitinates RIPK1.
  RIPK1 activates IKBKG.
  MAP3K7 phosphorylates MAP2K4/MAP2K7, MAP2K3/MAP2K6 and IKBKB.
  MAP2K3/MAP2K6 phosphorylates MAPK13 group (MAPK13, MAPK14, MAPK11, MAPK12).
  MAPK13 group activates CEBPB.
  MAPK13 group acts indirectly on RPS6KA5/RPS6KA4.
  RPS6KA5/RPS6KA4 activates CREB1 group (CREB1, CREB3, CREB3L2, CREB3L1, CREB3L4, CREB3L3, ATF2, ATF4, CREB5, ATF6B).
  MAP2K4/MAP2K7 phosphorylates MAPK8/MAPK10/MAPK9.
  MAPK8/MAPK10/MAPK9 acts indirectly on JUN/FOS.
  MAPK8/MAPK10/MAPK9 activates ITCH by phosphorylation.
  ITCH inhibits CFLAR.
  CFLAR inhibits CASP10/119930999 [CASP8].
  CASP10/119930999 [CASP8] activates CASP7/119939056 [CASP7] and CASP3.
  IKBKB phosphorylates NFKBIA.
  NFKBIA dissociates from RELA/NFKB1/119941757 [RELA].
  RELA/NFKB1/119941757 [RELA] induces expression of CFLAR.
  MAP3K14 phosphorylates CHUK.
  MAP3K5 activates MAP2K4/MAP2K7.
  MAP3K8 activates MAP2K4/MAP2K7.
  MAP3K8 phosphorylates MAP2K1.
  MAP2K1 phosphorylates MAPK3.
  MAPK3 acts indirectly on RPS6KA5/RPS6KA4.
  RIPK1 activates FADD by phosphorylation.
  FADD activates CASP10/119930999 [CASP8].
  MLKL activates PGAM5.
  PGAM5 activates DNM1L/119929769 [DNM1L] by dephosphorylation.
  TNF/LTA activates TNFRSF1B.
  TNFRSF1B activates TRAF2 and DAB2IP.
  TNFRSF1B indirectly activates IRF1.
  TRAF2 activates PIK3CB group (PIK3CB, PIK3CD, PIK3CA, PIK3R1, PIK3R2, 119939968 [PIK3R1_2_3]), MAP3K14 and 119941365 [BIRC2_3].
  MAP3K14 phosphorylates IKBKG/IKBKB/CHUK.
  IKBKG/IKBKB/CHUK phosphorylates NFKBIA.
  PIK3CB group acts indirectly on AKT1/AKT3/AKT2 (phosphorylation).
  119941365 [BIRC2_3] activates RIPK1.
  RIPK1 activates MAP2K3.
  MAP2K3 phosphorylates MAPK13 group.
  DAB2IP acts indirectly on MAPK8/MAPK10/MAPK9.
  MAPK8/MAPK10/MAPK9 phosphorylates JUN.
  IRF1 induces expression of 119949108 [IFNB].

## Genes
  PIK3CB (119925316): phosphatidylinositol-4,5-bisphosphate 3-kinase catalytic subunit alpha/beta/delta [K00922; EC 2.7.1.153]
  PIK3CD (119928657): phosphatidylinositol-4,5-bisphosphate 3-kinase catalytic subunit alpha/beta/delta [K00922; EC 2.7.1.153]
  PIK3CA (119950473): phosphatidylinositol-4,5-bisphosphate 3-kinase catalytic subunit alpha/beta/delta [K00922; EC 2.7.1.153]
  CASP3 (119935767): caspase 3 [K02187; EC 3.4.22.56]
  FADD (119943567): FAS-associated death domain protein [K02373]
  NFKB1 (119947659): nuclear factor NF-kappa-B p105 subunit [K02580]
  119939968: phosphoinositide-3-kinase regulatory subunit alpha/beta/delta [K02649]
  PIK3R1 (119944606): phosphoinositide-3-kinase regulatory subunit alpha/beta/delta [K02649]
  PIK3R2 (119950141): phosphoinositide-3-kinase regulatory subunit alpha/beta/delta [K02649]
  RIPK1 (119946665): receptor-interacting serine/threonine-protein kinase 1 [K02861; EC 2.7.11.1]
  TNF (119947339): tumor necrosis factor superfamily, member 2 [K03156]
  TNFRSF1A (119946494): tumor necrosis factor receptor superfamily member 1A [K03158]
  TRADD (119950423): tumor necrosis factor receptor type 1-associated DEATH domain protein [K03171]
  TRAF2 (119946463): TNF receptor-associated factor 2 [K03173; EC 2.3.2.27]
  TRAF3 (119945836): TNF receptor-associated factor 3 [K03174]
  MAP2K1 (119946061): mitogen-activated protein kinase kinase 1 [K04368; EC 2.7.12.2]
  MAPK3 (119942057): mitogen-activated protein kinase 1/3 [K04371; EC 2.7.11.24]
  ATF4 (119937182): cyclic AMP-dependent transcription factor ATF-4 [K04374]
  FOS (119925518): proto-oncogene protein c-fos [K04379]
  FAS (119925640): tumor necrosis factor receptor superfamily member 6 [K04390]
  CASP7 (119938344): caspase 7 [K04397; EC 3.4.22.60]
  119939056: caspase 7 [K04397; EC 3.4.22.60]
  119930999: caspase-8-like [K04398; EC 3.4.22.61]
  CASP10 (119930713): caspase 10 [K04400; EC 3.4.22.63]
  TAB1 (119936650): TAK1-binding protein 1 [K04403]
  TAB2 (119950003): TAK1-binding protein 2 [K04404]
  MAP3K8 (119936237): mitogen-activated protein kinase kinase kinase 8 [K04415; EC 2.7.11.25]
  MAP3K5 (119945193): mitogen-activated protein kinase kinase kinase 5 [K04426; EC 2.7.11.25]
  MAP3K7 (119940601): mitogen-activated protein kinase kinase kinase 7 [K04427; EC 2.7.11.25]
  MAP2K4 (119923470): mitogen-activated protein kinase kinase 4 [K04430; EC 2.7.12.2]
  MAP2K7 (119919784): mitogen-activated protein kinase kinase 7 [K04431; EC 2.7.12.2]
  MAP2K3 (119941951): mitogen-activated protein kinase kinase 3 [K04432; EC 2.7.12.2]
  MAP2K6 (119937668): mitogen-activated protein kinase kinase 6 [K04433; EC 2.7.12.2]
  MAPK8 (119925914): mitogen-activated protein kinase 8/9/10 (c-Jun N-terminal kinase) [K04440; EC 2.7.11.24]
  MAPK10 (119947643): mitogen-activated protein kinase 8/9/10 (c-Jun N-terminal kinase) [K04440; EC 2.7.11.24]
  MAPK9 (119949288): mitogen-activated protein kinase 8/9/10 (c-Jun N-terminal kinase) [K04440; EC 2.7.11.24]
  MAPK13 (119930896): p38 MAP kinase [K04441; EC 2.7.11.24]
  MAPK14 (119930897): p38 MAP kinase [K04441; EC 2.7.11.24]
  MAPK11 (119937134): p38 MAP kinase [K04441; EC 2.7.11.24]
  MAPK12 (119937152): p38 MAP kinase [K04441; EC 2.7.11.24]
  RPS6KA5 (119931463): ribosomal protein S6 kinase alpha-5 [K04445; EC 2.7.11.1]
  JUN (119933602): transcription factor AP-1 [K04448]
  ATF2 (119932164): cyclic AMP-dependent transcription factor ATF-2 [K04450]
  AKT1 (119920101): RAC serine/threonine-protein kinase [K04456; EC 2.7.11.1]
  AKT3 (119940742): RAC serine/threonine-protein kinase [K04456; EC 2.7.11.1]
  AKT2 (119945990): RAC serine/threonine-protein kinase [K04456; EC 2.7.11.1]
  MAP3K14 (119934318): mitogen-activated protein kinase kinase kinase 14 [K04466; EC 2.7.11.25]
  CHUK (119938078): inhibitor of nuclear factor kappa-B kinase subunit alpha [K04467; EC 2.7.11.10]
  119934295: interleukin 1 beta [K04519]
  SOCS3 (119922041): suppressor of cytokine signaling 3 [K04696]
  CFLAR (119930618): CASP8 and FADD-like apoptosis regulator [K04724]
  XIAP (119929887): E3 ubiquitin-protein ligase XIAP [K04725; EC 2.3.2.27]
  NFKBIA (119936543): NF-kappa-B inhibitor alpha [K04734]
  119941757: transcription factor p65 [K04735]
  RELA (119943910): transcription factor p65 [K04735]
  TNFRSF1B (119928379): tumor necrosis factor receptor superfamily member 1B [K05141]
  IL18R1 (119948786): interleukin 18 receptor 1 [K05173]
  IL6 (119922828): interleukin 6 [K05405]
  119949108: interferon beta [K05415]
  LIF (119942866): leukemia inhibitory factor [K05419]
  IL15 (119935814): interleukin 15 [K05433]
  VEGFC (119935641): vascular endothelial growth factor C/D [K05449]
  VEGFD (119937624): vascular endothelial growth factor C/D [K05449]
  CSF1 (119930686): macrophage colony-stimulating factor 1 [K05453]
  LTA (119946755): lymphotoxin alpha (TNF superfamily, member 1) [K05468]
  119939633: permeability factor 2-like [K05505]
  CX3CL1 (119934384): C-X3-C motif chemokine 1 [K05508]
  ITCH (119937622): E3 ubiquitin-protein ligase Itchy [K05632; EC 2.3.2.26]
  CREB1 (119945405): cyclic AMP-responsive element-binding protein 1 [K05870]
  JAG1 (119932377): jagged-1 [K06052]
  ADAM17 (119950119): disintegrin and metalloproteinase domain-containing protein 17 [K06059; EC 3.4.24.86]
  ICAM1 (119949687): intercellular adhesion molecule 1 [K06490]
  SELE (119938543): selectin, endothelial cell [K06494]
  VCAM1 (119927248): vascular cell adhesion molecule 1 [K06527]
  IKBKB (119928394): inhibitor of nuclear factor kappa-B kinase subunit beta [K07209; EC 2.7.11.10]
  IKBKG (119930088): inhibitor of nuclear factor kappa-B kinase subunit gamma [K07210]
  MMP14 (119921115): matrix metalloproteinase-14 (membrane-inserted) [K07763; EC 3.4.24.80]
  CYLD (119934233): ubiquitin carboxyl-terminal hydrolase CYLD [K08601; EC 3.4.19.12]
  MLKL (119935064): mixed lineage kinase domain-like [K08849; EC 2.7.11.1]
  JUNB (119949346): transcription factor jun-B [K09028]
  CREB5 (119944930): cyclic AMP-responsive element-binding protein 5 [K09047]
  CREB3 (119922901): cyclic AMP-responsive element-binding protein 3 [K09048]
  CREB3L2 (119933643): cyclic AMP-responsive element-binding protein 3 [K09048]
  CREB3L1 (119943363): cyclic AMP-responsive element-binding protein 3 [K09048]
  CREB3L4 (119947006): cyclic AMP-responsive element-binding protein 3 [K09048]
  CREB3L3 (119949635): cyclic AMP-responsive element-binding protein 3 [K09048]
  ATF6B (119947052): cyclic AMP-dependent transcription factor ATF-6 beta [K09049]
  BCL3 (119946150): B-cell CLL/lymphoma 3 protein [K09258]
  IRF1 (119950345): interferon regulatory factor 1 [K09444]
  BAG4 (119928906): BCL2-associated athanogene 4 [K09558]
  TRAF5 (119941025): TNF receptor-associated factor 5 [K09849]
  CEBPB (119931639): CCAAT/enhancer binding protein (C/EBP), beta [K10048]
  NOD2 (119934630): nucleotide-binding oligomerization domain-containing protein 2 [K10165]
  TNFAIP3 (119946603): tumor necrosis factor, alpha-induced protein 3 [K11859; EC 3.4.19.12]
  PTGS2 (119938395): prostaglandin-endoperoxide synthase 2 [K11987; EC 1.14.99.1]
  TAB3 (119937817): TAK1-binding protein 3 [K12793]
  PGAM5 (119942734): serine/threonine-protein phosphatase PGAM5 [K15637; EC 3.1.3.16]
  119941365: baculoviral IAP repeat-containing protein 2/3 [K16060]
  EDN1 (119949662): endothelin-1 [K16366]
  RPS6KA4 (119943645): ribosomal protein S6 kinase alpha-4 [K16510; EC 2.7.11.1]
  119929769: dynamin 1-like protein [K17065; EC 3.6.5.5]
  DNM1L (119940741): dynamin 1-like protein [K17065; EC 3.6.5.5]
  DAB2IP (119927380): disabled homolog 2-interacting protein [K19901]
  FRMD8 (119943892): FERM domain-containing protein 8 [K23972]
